N(7)-methylguanine-tRNA biosynthesis in Blautia wexlerae

Class: tRNA modification. Proteins placed by automatic annotation (unreviewed entries).

Member: tRNA (guanine(46)-N(7))-methyltransferase (EC 2.1.1.33). Genes: trmB (BWLFYP14_01147, A0A564WMV0)
  guanosine(46) in tRNA + S-adenosyl-L-methionine = N(7)-methylguanosine(46) in tRNA + S-adenosyl-L-homocysteine [RHEA:42708]
